Lipooligosaccharide biosynthesis in Polynucleobacter asymbioticus QLW-P1DMWA-1

Class: Bacterial outer membrane biogenesis. Proteins placed by automatic annotation (unreviewed entries).

Other members. Genes: Pnuc_0249 (A4SVF6)
